BMID000000141998_fly (Mouse-GEM): Fatty Acid Degradation
Organism: Drosophila melanogaster
15 reactions and 44 genes.
The model file names no subsystems; reactions are grouped by the subsystem or pathway that their identifiers have in BiGG, VMH, KEGG or MetaCyc, so a group may be only a fragment of its pathway.

- trans-hex-2-enoyl-CoA + FADH2 => H(+) + hexanoyl-CoA + FAD in the intracellular. 1 H(+) + 1 FADH2 + 1 trans-hex-2-enoyl-CoA = 1 H(+) + 1 hexanoyl-CoA + 1 FAD (EC 1.3.3.6, 1.3.8.1, 1.3.8.7, 1.3.8.8, 1.3.99.-, 1.3.99.13, 1.3.99.2, 1.3.99.3), encoded by Dmel_CG3902_i or Dmel_CG4703_i or Dmel_CG12262_i or Dmel_CG12262_2_i or Dmel_CG17544_i or Dmel_CG4586_i or Dmel_CG5009_i or Dmel_CG5009_2_i or Dmel_CG9527_i or Dmel_CG9527_2_i or Dmel_CG9707_i or Dmel_CG9709_i or Dmel_CG16935_i or Dmel_CG16935_2_i. BIGG: ACOAD2f
KEGG: R04751
MXNREF: MNXR54961
REACTOME: REACT_100162, REACT_100783, REACT_105146, REACT_107729, REACT_109106, REACT_156509, REACT_1742, REACT_32796, REACT_34359, REACT_80889, REACT_82396, REACT_82527
RHEA: 31207, 31208, 31209, 31210
SEED: rxn03251
- FADH2 + crotonoyl-CoA(4-) => H(+) + butanoyl-CoA + FAD in the intracellular. 1 H(+) + 1 crotonoyl-CoA(4-) + 1 FADH2 = 1 H(+) + 1 butanoyl-CoA + 1 FAD (EC 1.3.3.6, 1.3.8.1, 1.3.8.7, 1.3.99.-, 1.3.99.2, 1.3.99.3), encoded by Dmel_CG3902_i or Dmel_CG4703_i or Dmel_CG12262_i or Dmel_CG12262_2_i or Dmel_CG17544_i or Dmel_CG4586_i or Dmel_CG5009_i or Dmel_CG5009_2_i or Dmel_CG9527_i or Dmel_CG9527_2_i or Dmel_CG9707_i or Dmel_CG9709_i. BIGG: ACOAD1f, ACOAD1fm
KEGG: R01175
MXNREF: MNXR54960
REACTOME: REACT_108765, REACT_110834, REACT_153290, REACT_1592, REACT_28855, REACT_81632, REACT_84492, REACT_86174, REACT_88846, REACT_91165, REACT_93568
RHEA: 30731, 30732, 30733, 30734
SEED: rxn00872
- H2O + crotonoyl-CoA(4-) => (S)-3-hydroxybutanoyl-CoA(4-) in the intracellular. 1 H2O + 1 crotonoyl-CoA(4-) = 1 (S)-3-hydroxybutanoyl-CoA(4-) (EC 4.2.1.-, 4.2.1.116, 4.2.1.17, 4.2.1.55), encoded by Dmel_CG4389_i or Dmel_CG4389_2_i or Dmel_CG6543_i. BIGG: ECOAH1, ECOAH1m, ECOAH1x
BIOPATH: RXN00285, RXN00497
BRENDA: BS402551
KEGG: R03026
METACYC: RXN-11667, RXN-12566
MXNREF: MNXR1863
REACTOME: REACT_103986, REACT_104078, REACT_104448, REACT_105444, REACT_110285, REACT_110603, REACT_386, REACT_77283, REACT_80457, REACT_83120, REACT_84610, REACT_90658, REACT_92777, REACT_99997
RHEA: 26558, 26559, 26560, 26561
SEED: rxn02167
- trans,cis-Lauro-2,6-dienoyl-CoA <=> cis,cis-3,6-Dodecadienoyl-CoA in the intracellular. 1 trans,cis-Lauro-2,6-dienoyl-CoA = 1 cis,cis-3,6-Dodecadienoyl-CoA (EC 5.3.3.8), encoded by Dmel_CG13890_i or Dmel_CG4598_i. KEGG: R04756
MXNREF: MNXR41664
REACTOME: REACT_157916, REACT_159195, REACT_28905, REACT_588, REACT_78170, REACT_87434, REACT_88442, REACT_95247, REACT_95915, REACT_98886
SEED: rxn03254
- octanoyl-CoA(4-) + FAD => H(+) + trans-oct-2-enoyl-CoA + FADH2 in the intracellular. 1 H(+) + 1 octanoyl-CoA(4-) + 1 FAD = 1 H(+) + 1 FADH2 + 1 trans-oct-2-enoyl-CoA (EC 1.3.3.6, 1.3.8.7, 1.3.8.8, 1.3.99.-, 1.3.99.13, 1.3.99.3), encoded by Dmel_CG12262_i or Dmel_CG12262_2_i or Dmel_CG17544_i or Dmel_CG4586_i or Dmel_CG5009_i or Dmel_CG5009_2_i or Dmel_CG9527_i or Dmel_CG9527_2_i or Dmel_CG9707_i or Dmel_CG9709_i or Dmel_CG16935_i or Dmel_CG16935_2_i. BIGG: ACOAD3f
KEGG: R03777
MXNREF: MNXR54962
REACTOME: REACT_102752, REACT_103113, REACT_106900, REACT_109051, REACT_144638, REACT_28867, REACT_32022, REACT_442, REACT_92061, REACT_93952, REACT_96757
RHEA: 30943, 30944, 30945, 30946
SEED: rxn02679
- trans-dec-2-enoyl-CoA + FADH2 => H(+) + decanoyl-CoA + FAD in the intracellular. 1 H(+) + 1 FADH2 + 1 trans-dec-2-enoyl-CoA = 1 H(+) + 1 decanoyl-CoA + 1 FAD (EC 1.3.3.6, 1.3.8.7, 1.3.8.8, 1.3.99.-, 1.3.99.13, 1.3.99.3), encoded by Dmel_CG12262_i or Dmel_CG12262_2_i or Dmel_CG17544_i or Dmel_CG4586_i or Dmel_CG5009_i or Dmel_CG5009_2_i or Dmel_CG9527_i or Dmel_CG9527_2_i or Dmel_CG9707_i or Dmel_CG9709_i or Dmel_CG16935_i or Dmel_CG16935_2_i. BIGG: ACOAD4f
KEGG: R04754
MXNREF: MNXR54963
REACTOME: REACT_103703, REACT_105107, REACT_105296, REACT_115300, REACT_1862, REACT_28194, REACT_30090, REACT_34603, REACT_77605, REACT_83350, REACT_94703
RHEA: 28354, 28355, 28356, 28357
SEED: rxn03253
- lauroyl-CoA(4-) + FAD => H(+) + trans-dodec-2-enoyl-CoA(4-) + FADH2 in the intracellular. 1 H(+) + 1 lauroyl-CoA(4-) + 1 FAD = 1 H(+) + 1 FADH2 + 1 trans-dodec-2-enoyl-CoA(4-) (EC 1.3.3.6, 1.3.8.7, 1.3.8.8, 1.3.99.-, 1.3.99.13, 1.3.99.3), encoded by Dmel_CG12262_i or Dmel_CG12262_2_i or Dmel_CG17544_i or Dmel_CG4586_i or Dmel_CG5009_i or Dmel_CG5009_2_i or Dmel_CG9527_i or Dmel_CG9527_2_i or Dmel_CG9707_i or Dmel_CG9709_i or Dmel_CG16935_i or Dmel_CG16935_2_i. BIGG: ACOAD5f
KEGG: R03857
MXNREF: MNXR54964
REACTOME: REACT_100876, REACT_103307, REACT_109954, REACT_1177, REACT_31733, REACT_31777, REACT_43718, REACT_96588, REACT_97064
RHEA: 31039, 31040, 31041, 31042
SEED: rxn02720
- CO(2) + FADH2 + crotonoyl-CoA(4-) => 2 H(+) + FAD + glutaryl-CoA(5-) in the intracellular. 1 H(+) + 1 CO(2) + 1 crotonoyl-CoA(4-) + 1 FADH2 = 2 H(+) + 1 glutaryl-CoA(5-) + 1 FAD (EC 1.3.8.6, 1.3.99.7), encoded by Dmel_CG9547_i. BIGG: GLUTCOADHc, GLUTCOADHm
KEGG: R02487
MXNREF: MNXR55598
REACTOME: REACT_108443, REACT_110967, REACT_1409, REACT_29149, REACT_79826, REACT_87295, REACT_93650, REACT_94738, REACT_94848, REACT_96762, REACT_96865, REACT_97682, REACT_98305
RHEA: 30847, 30848, 30849, 30850
SEED: rxn01802
- myristoyl-CoA(4-) + FAD => H(+) + trans-tetradec-2-enoyl-CoA + FADH2 in the intracellular. 1 H(+) + 1 myristoyl-CoA(4-) + 1 FAD = 1 H(+) + 1 FADH2 + 1 trans-tetradec-2-enoyl-CoA (EC 1.3.3.6, 1.3.8.7, 1.3.8.8, 1.3.8.9, 1.3.99.-, 1.3.99.13, 1.3.99.3), encoded by Dmel_CG12262_i or Dmel_CG12262_2_i or Dmel_CG17544_i or Dmel_CG4586_i or Dmel_CG5009_i or Dmel_CG5009_2_i or Dmel_CG9527_i or Dmel_CG9527_2_i or Dmel_CG9707_i or Dmel_CG9709_i or Dmel_CG7461_i or Dmel_CG16935_i or Dmel_CG16935_2_i. BIGG: ACOAD6f
KEGG: R03990
MXNREF: MNXR54965
REACTOME: REACT_102759, REACT_103943, REACT_106191, REACT_1912, REACT_32711, REACT_79468, REACT_83978, REACT_84292, REACT_94207, REACT_98382
RHEA: 28358, 28359, 28360, 28361
SEED: rxn02803
- palmitoyl-CoA + FAD => H(+) + (E)-hexadec-2-enoyl-CoA + FADH2 in the intracellular. 1 H(+) + 1 palmitoyl-CoA + 1 FAD = 1 H(+) + 1 FADH2 + 1 (E)-hexadec-2-enoyl-CoA (EC 1.3.3.6, 1.3.8.7, 1.3.8.8, 1.3.8.9, 1.3.99.-, 1.3.99.13, 1.3.99.3), encoded by Dmel_CG12262_i or Dmel_CG12262_2_i or Dmel_CG17544_i or Dmel_CG4586_i or Dmel_CG5009_i or Dmel_CG5009_2_i or Dmel_CG9527_i or Dmel_CG9527_2_i or Dmel_CG9707_i or Dmel_CG9709_i or Dmel_CG7461_i or Dmel_CG16935_i or Dmel_CG16935_2_i. BIGG: ACOAD7f
KEGG: R01279
MXNREF: MNXR54966
REACTOME: REACT_102754, REACT_108930, REACT_110072, REACT_114274, REACT_137799, REACT_146203, REACT_32236, REACT_398, REACT_86894, REACT_88615, REACT_93287
RHEA: 30747, 30748, 30749, 30750
SEED: rxn00946
- palmitoyl-CoA + (R)-carnitine <=> CoA + (S)-palmitoylcarnitine in the intracellular. 1 (R)-carnitine + 1 palmitoyl-CoA = 1 CoA + 1 (S)-palmitoylcarnitine (EC 2.3.1.21), encoded by Dmel_CG12891_i or Dmel_CG12891_2_i or Dmel_CG2107_i or MetaCyc_FBGN0035383_MONOMER_i or MetaCyc_FBGN0027842_MONOMER_i. BRENDA: BR44020
KEGG: R01923
METACYC: CARNITINE-O-PALMITOYLTRANSFERASE-RXN
MXNREF: MNXR1001
RHEA: 12661, 12662, 12663, 12664
- CoA + acetoacetyl-CoA(4-) => 2 acetyl-CoA(4-) in the intracellular. 1 CoA + 1 acetoacetyl-CoA(4-) = 2 acetyl-CoA(4-) (EC 2.3.1.16, 2.3.1.9), encoded by Dmel_CG10932_i or Dmel_CG9149_i. BIGG: ACACT1, ACACT1m, ACACT1r, ACACT1rm, ACACT1x, KAT1
BIOPATH: RXN00225, RXN01163
BRENDA: BR44092
KEGG: R00238
MXNREF: MNXR341
REACTOME: REACT_101829, REACT_102319, REACT_102563, REACT_102734, REACT_103568, REACT_103940, REACT_106542, REACT_109899, REACT_112816, REACT_113533, REACT_114812, REACT_129511, REACT_152701, REACT_153998, REACT_28462, REACT_28646, REACT_31739, REACT_31789, REACT_31976, REACT_32156, REACT_47, REACT_79103, REACT_79150, REACT_84180, REACT_85056, REACT_87949, REACT_884, REACT_90415, REACT_92663, REACT_92854, REACT_93946, REACT_96819, REACT_97416, REACT_97821
RHEA: 21036
- H(+) + NADH(2-) + aldehyde <=> NAD(+) + a primary alcohol in the intracellular. 1 H(+) + 1 NADH(2-) + 1 aldehyde = 1 NAD(+) + 1 a primary alcohol (EC 1.1.1.1, 1.1.1.71), encoded by Dmel_CG3481_i or Dmel_CG6598_i or MetaCyc_FBGN0011768_MONOMER_i or MetaCyc_FBGN0011693_MONOMER_i or MetaCyc_FBGN0036620_MONOMER_i or MetaCyc_FBGN0042137_MONOMER_i or MetaCyc_FBGN0017482_MONOMER_i or MetaCyc_FBGN0000055_MONOMER_i or MetaCyc_FBGN0000056_MONOMER_i or MetaCyc_FBGN0000640_MONOMER_i. BIOPATH: RXN00662
BRENDA: BR29164
KEGG: R00623, R07326
METACYC: ALCOHOL-DEHYDROG-GENERIC-RXN
MXNREF: MNXR5765
RHEA: 10736, 10737, 10738, 10739
SEED: rxn05871, rxn07236
- H2O + NAD(+) + aldehyde <=> 2 H(+) + NADH(2-) + fatty acid anion in the intracellular. 1 H2O + 1 aldehyde + 1 NAD(+) = 2 H(+) + 1 NADH(2-) + 1 fatty acid anion (EC 1.2.1.3, 1.2.1.5), encoded by Dmel_CG31075_i or Dmel_CG3752_i or Dmel_CG9629_i or MetaCyc_FBGN0051075_MONOMER_i or MetaCyc_FBGN0036857_MONOMER_i or MetaCyc_FBGN0012036_MONOMER_i. BIOPATH: RXN00316
BRENDA: BR33735
KEGG: R00538, R00631
METACYC: ALDHDEHYDROG-RXN
MXNREF: MNXR5569
RHEA: 16185, 16186, 16187, 16188
SEED: rxn05853, rxn05879
- NAD(+) + H(+) + 2 a reduced rubredoxin <=> NADH(2-) + 2 an oxidized rubredoxin in the intracellular. 1 H(+) + 2 a reduced rubredoxin + 1 NAD(+) = 1 NADH(2-) + 2 an oxidized rubredoxin (EC 1.18.1.1, 1.18.1.3, 1.18.1.4), no gene assigned. KEGG: R02000
METACYC: RUBREDOXIN--NAD+-REDUCTASE-RXN
MXNREF: MNXR20782
SEED: rxn06071

Genes: Dmel_CG3902_i, Dmel_CG4703_i, Dmel_CG12262_i, Dmel_CG12262_2_i, Dmel_CG17544_i, Dmel_CG4586_i, Dmel_CG5009_i, Dmel_CG5009_2_i, Dmel_CG9527_i, Dmel_CG9527_2_i, Dmel_CG9707_i, Dmel_CG9709_i, Dmel_CG16935_i, Dmel_CG16935_2_i, Dmel_CG4389_i, Dmel_CG4389_2_i, Dmel_CG6543_i, Dmel_CG13890_i, Dmel_CG4598_i, Dmel_CG3481_i, Dmel_CG6598_i, MetaCyc_FBGN0011768_MONOMER_i, MetaCyc_FBGN0011693_MONOMER_i, MetaCyc_FBGN0036620_MONOMER_i, MetaCyc_FBGN0042137_MONOMER_i, MetaCyc_FBGN0017482_MONOMER_i, MetaCyc_FBGN0000055_MONOMER_i, MetaCyc_FBGN0000056_MONOMER_i, MetaCyc_FBGN0000640_MONOMER_i, Dmel_CG9547_i, Dmel_CG7461_i, Dmel_CG31075_i, Dmel_CG3752_i, Dmel_CG9629_i, MetaCyc_FBGN0051075_MONOMER_i, MetaCyc_FBGN0036857_MONOMER_i, MetaCyc_FBGN0012036_MONOMER_i, Dmel_CG12891_i, Dmel_CG12891_2_i, Dmel_CG2107_i, MetaCyc_FBGN0035383_MONOMER_i, MetaCyc_FBGN0027842_MONOMER_i, Dmel_CG10932_i, Dmel_CG9149_i